Organism: Fontibacillus panacisegetis. Proteins placed by automatic annotation (unreviewed entries).

Sub-pathway: (S)-dihydroorotate from bicarbonate
Step 1 of 3: carbamoyl-phosphate synthase (glutamine-hydrolyzing) (EC 6.3.5.5); glutaminase (EC 3.5.1.2). Genes: carA (SAMN04488542_10229, A0A1G7FK48), carA (FHR92_004210, A0A7W3XTK9)
  hydrogencarbonate + L-glutamine + 2 ATP + H2O = carbamoyl phosphate + L-glutamate + 2 ADP + phosphate + 2 H(+) [RHEA:18633]
  L-glutamine + H2O = L-glutamate + NH4(+) [RHEA:15889]
Step 1 of 3: carbamoyl-phosphate synthase (glutamine-hydrolyzing) (EC 6.3.5.5); carbamoyl-phosphate synthase (ammonia) (EC 6.3.4.16). Genes: carB (SAMN04488542_10228, A0A1G7FJY3), carB (FHR92_004209, A0A7W3XTM2)
  hydrogencarbonate + L-glutamine + 2 ATP + H2O = carbamoyl phosphate + L-glutamate + 2 ADP + phosphate + 2 H(+) [RHEA:18633]
  hydrogencarbonate + NH4(+) + 2 ATP = carbamoyl phosphate + 2 ADP + phosphate + 2 H(+) [RHEA:18029]
Step 2 of 3: aspartate carbamoyltransferase (EC 2.1.3.2). Genes: pyrB (SAMN04488542_10231, A0A1G7FKE3), pyrB (FHR92_004212, A0A7W3SWX7)
  carbamoyl phosphate + L-aspartate = N-carbamoyl-L-aspartate + phosphate + H(+) [RHEA:20013]
Step 3 of 3: dihydroorotase (EC 3.5.2.3). Genes: pyrC (SAMN04488542_10230, A0A1G7FK36), pyrC (FHR92_004211, A0A7W3XTL2)
  (S)-dihydroorotate + H2O = N-carbamoyl-L-aspartate + H(+) [RHEA:24296]

Sub-pathway: orotate from (S)-dihydroorotate (quinone route)
Step 1 of 1: dihydroorotate dehydrogenase (quinone) (EC 1.3.5.2); dihydroorotate dehydrogenase (NAD(+)) (EC 1.3.1.14). Genes: pyrD (SAMN04488542_114105, A0A1G7MVB0), pyrD (FHR92_002818, A0A7W3XSB2)
  (S)-dihydroorotate + a quinone = orotate + a quinol [RHEA:30187]
  (S)-dihydroorotate + NAD(+) = orotate + NADH + H(+) [RHEA:13513]

Sub-pathway: UMP from orotate
Step 1 of 2: orotate phosphoribosyltransferase (EC 2.4.2.10). Genes: pyrE (SAMN04488542_10226, A0A1G7FK21), pyrE (FHR92_004207, A0A7W3XTE7)
  orotidine 5'-phosphate + diphosphate = orotate + 5-phospho-alpha-D-ribose 1-diphosphate [RHEA:10380]
Step 2 of 2: orotidine-5'-phosphate decarboxylase (EC 4.1.1.23). Genes: pyrF (SAMN04488542_10227, A0A1G7FJV8), pyrF (FHR92_004208, A0A7W3XTK7)
  orotidine 5'-phosphate + H(+) = UMP + CO2 [RHEA:11596]

Not placed at a step:
Member: dihydroorotate oxidase (fumarate) (EC 1.3.98.1). Genes: pyrD (SAMN04488542_10355, A0A1G7GHB2), pyrD (FHR92_000469, A0A7W3SPT2)
  (S)-dihydroorotate + fumarate = orotate + succinate [RHEA:30059]
  (S)-dihydroorotate + A = orotate + AH2 [RHEA:18073]

Pathway: UMP biosynthesis via de novo pathway (pyrimidine metabolism) in Fontibacillus panacisegetis.
